Pathway: Carbapenem biosynthesis - Acinetobacter johnsonii
KEGG pathway ajo00332
Organism: Acinetobacter johnsonii (Prokaryotes > Bacteria > other Gammaproteobacteria > Acinetobacter)
Genes are placed on KEGG's reference pathway by orthology. The organism may not use every step.
Class: Metabolism > Biosynthesis of other secondary metabolites

Carbapenems are broad-spectrum beta-lactam antibiotics, which are often considered as the antibiotics of last resort. A naturally occurring carbapenem, thienamycin, was first discovered in Streptomyces cattleya. This diagram shows how a simple carbapenem, carbapenem-3-carboxylate, is synthesized from malonyl-CoA and pyrroline-5-carboxylate. For structurally complex carbapenems, such as thienamycin, olivanic acid, epi-thienamycin and carbapenems of the OA-6129 group, uncertainty remains about the mechanism and timing for the inversion of the C-5 carbapenam bridgehead, the desaturation of the C-2/C-3 bond and the attachment of the C-2 and C-6 side chains.

## Reactions
L-Glutamate => L-Glutamyl 5-phosphate. ATP + L-Glutamate <=> ADP + L-Glutamyl 5-phosphate (R00239, EC 2.7.2.11). Catalysed by glutamate 5-kinase: RZ95_10575.
L-Glutamyl 5-phosphate => L-Glutamate 5-semialdehyde. L-Glutamate 5-semialdehyde + Orthophosphate + NADP+ <=> L-Glutamyl 5-phosphate + NADPH + H+ (R03313, EC 1.2.1.41). Catalysed by glutamate-5-semialdehyde dehydrogenase: RZ95_14410.

## Compounds on the reference map, across all species
CoA; L-Glutamate; Malonyl-CoA; L-Cysteine; L-Proline; Pantetheine; Pantetheine 4'-phosphate; L-Glutamate 5-semialdehyde; L-Glutamyl 5-phosphate; (S)-1-Pyrroline-5-carboxylate; Thienamycin; (5R)-Carbapen-2-em-3-carboxylate; Epithienamycin E; (2S,5S)-trans-Carboxymethylproline; (3S,5S)-Carbapenam-3-carboxylic acid; 8-Dehydroxythienamycin; Northienamycin; OA-6129 B1; OA-6129 B2; N-Acetylthienamycin; Epithienamycin F; OA-6129 A; OA-6129 C; MM 4550; Deacetylepithienamycin F; C20817; C20818; C20819; 2,3-Dihydrothienamycin; C20821; C20822; C20823

## Related pathways
Arginine and proline metabolism
